# Fructose and mannose metabolism - Paucilactobacillus oligofermentans
KEGG pathway lol00051
Organism: Paucilactobacillus oligofermentans (Prokaryotes > Bacteria > Bacilli > Paucilactobacillus)
Projected from a reference pathway through KEGG orthologs, so not all of it need apply to this organism.
Class: Metabolism > Carbohydrate metabolism

Reactions
  D-Fructose 6-phosphate <=> D-Mannose 6-phosphate. D-Mannose 6-phosphate <=> D-Fructose 6-phosphate (R00772, EC 5.3.1.8). Catalysed by mannose-6-phosphate isomerase: pmi (LACOL_0639).
  D-Fructose => D-Fructose 6-phosphate. ATP + D-Fructose <=> ADP + D-Fructose 6-phosphate (R00760, EC 2.7.1.4). Catalysed by fructokinase: gmuE (LACOL_0264).
  D-Glyceraldehyde 3-phosphate <=> Glycerone phosphate (R01015, EC 5.3.1.1). Catalysed by triosephosphate isomerase (TIM): LACOL_1370.
  D-Mannose => D-Mannose 6-phosphate. Protein N(pi)-phospho-L-histidine + D-Mannose <=> Protein histidine + D-Mannose 6-phosphate (R02630, EC 2.7.1.191). Catalysed by mannose PTS system EIIAB component: manX (LACOL_0353); mannose PTS system EIIC component: manY (LACOL_0354); mannose PTS system EIID component: manZ (LACOL_0355).
  alpha-D-Glucose <=> D-Fructose (R00878, EC 5.3.1.5). Catalysed by xylose isomerase: xylA (LACOL_0401).
